Organism: Fregata magnificens. Proteins placed by automatic annotation (unreviewed entries).

Sub-pathway: isocitrate from oxaloacetate
Step 1 of 2: citrate synthase (unknown stereospecificity) (EC 2.3.3.16); citrate (Si)-synthase (EC 2.3.3.1). Genes: Cs (FREMAG_R09271, A0A850WKA6)
  oxaloacetate + acetyl-CoA + H2O = citrate + CoA + H(+) [RHEA:16845]
Step 2 of 2: aconitate hydratase (EC 4.2.1.3). Genes: Aco2 (FREMAG_R07420, A0A850WIR6)
  citrate = D-threo-isocitrate [RHEA:10336]

Sub-pathway: succinate from succinyl-CoA (ligase route)
Step 1 of 1: succinate--CoA ligase (GDP-forming) (EC 6.2.1.4). Genes: Suclg2 (FREMAG_R05395, A0A850VX85)
  GTP + succinate + CoA = succinyl-CoA + GDP + phosphate [RHEA:22120]

Sub-pathway: fumarate from succinate (eukaryal route)
Step 1 of 1: succinate dehydrogenase (EC 1.3.5.1). Genes: Sdhb (FREMAG_R10038, A0A850VMR7)
  a quinone + succinate = fumarate + a quinol [RHEA:40523]

Sub-pathway: (S)-malate from fumarate
Step 1 of 1: fumarate hydratase (EC 4.2.1.2). Genes: Fh (FREMAG_R02073, A0A850VSH2)
  (S)-malate = fumarate + H2O [RHEA:12460]

Not placed at a step:
Other members. Genes: Sucla2 (FREMAG_R03667, A0A850VLM4)

Pathway: tricarboxylic acid cycle (carbohydrate metabolism) in Fregata magnificens.
